Pathway: Galactose metabolism - Weissella hellenica
KEGG pathway whe00052
Organism: Weissella hellenica (Prokaryotes > Bacteria > Bacilli > Weissella)
Genes are placed on KEGG's reference pathway by orthology. The organism may not use every step.
Class: Metabolism > Carbohydrate metabolism

Galactose degradation, Leloir pathway, galactose => alpha-D-glucose-1P (module M00632, complete in this genome)
1. D-Galactose <=> alpha-D-Galactose (R10619, EC 5.1.3.3). Catalysed by aldose 1-epimerase: EFA59_02085.
2. alpha-D-Galactose => alpha-D-Galactose 1-phosphate. ATP + alpha-D-Galactose <=> ADP + alpha-D-Galactose 1-phosphate (R01092, EC 2.7.1.6). Catalysed by galactokinase: EFA59_04100.
3. alpha-D-Galactose 1-phosphate + UDP-glucose <=> UDP-alpha-D-galactose + D-Glucose 1-phosphate. UDP-glucose + alpha-D-Galactose 1-phosphate <=> D-Glucose 1-phosphate + UDP-alpha-D-galactose (R00955, EC 2.7.7.12). Catalysed by UDPglucose--hexose-1-phosphate uridylyltransferase: EFA59_04105.
4. UDP-alpha-D-galactose <=> UDP-glucose. UDP-glucose <=> UDP-alpha-D-galactose (R00291, EC 5.1.3.2). Catalysed by UDP-glucose 4-epimerase: galE (EFA59_07955).

Further reactions
UDP-alpha-D-galactose <=> UDP-alpha-D-galactofuranose (R00505, EC 5.4.99.9). Catalysed by UDP-galactopyranose mutase: glf (EFA59_03660).
D-Galactonate => 2-Dehydro-3-deoxy-D-galactonate. D-Galactonate <=> 2-Dehydro-3-deoxy-D-galactonate + H2O (R03033, EC 4.2.1.6). Catalysed by galactonate dehydratase: EFA59_07520.
2-Dehydro-3-deoxy-D-galactonate => 2-Dehydro-3-deoxy-6-phospho-D-galactonate. ATP + 2-Dehydro-3-deoxy-D-galactonate <=> ADP + 2-Dehydro-3-deoxy-6-phospho-D-galactonate (R03387, EC 2.7.1.58). Catalysed by 2-dehydro-3-deoxygalactonokinase: EFA59_07515.
Galactitol => Galactitol 1-phosphate. Galactitol + Protein N(pi)-phospho-L-histidine <=> Galactitol 1-phosphate + Protein histidine (R05570, EC 2.7.1.200). Catalysed by galactitol PTS system EIIA component: EFA59_07405; galactitol PTS system EIIB component: EFA59_07395; galactitol PTS system EIIC component: EFA59_07400.
D-Galactose <=> D-Tagatose (R13545, EC 5.3.1.4). Catalysed by L-arabinose isomerase: EFA59_08420.
Lactose => alpha-D-Glucose + D-Galactose. Lactose + H2O <=> alpha-D-Glucose + D-Galactose (R01678, EC 3.2.1.23). Catalysed by beta-galactosidase: EFA59_04740, EFA59_04745.
alpha-D-Glucose <=> alpha-D-Glucose 6-phosphate. ATP + alpha-D-Glucose <=> ADP + alpha-D-Glucose 6-phosphate (R01786, EC 2.7.1.2). Catalysed by glucokinase: EFA59_07135.
Galactan => D-Galactose. Galactan + H2O <=> D-Galactose + Galactan (R01105, EC 3.2.1.23). Catalysed by beta-galactosidase: EFA59_04740, EFA59_04745; beta-galactosidase: EFA59_01020.
alpha-D-Galactosyl-(1->3)-1D-myo-inositol <=> D-Galactose + myo-Inositol. alpha-D-Galactosyl-(1->3)-1D-myo-inositol + H2O <=> myo-Inositol + D-Galactose (R01194, EC 3.2.1.22). Catalysed by alpha-galactosidase: EFA59_01605, EFA59_04135.
Raffinose => Sucrose. Raffinose + H2O <=> D-Galactose + Sucrose (R01103, EC 3.2.1.22). Catalysed by alpha-galactosidase: EFA59_01605, EFA59_04135.
Sucrose => D-Glucose + D-Fructose. Sucrose + H2O <=> D-Fructose + D-Glucose (R00801, EC 3.2.1.10, 3.2.1.20, 3.2.1.26). Catalysed by oligo-1,6-glucosidase: EFA59_04425; alpha-glucosidase: EFA59_07380; beta-fructofuranosidase: EFA59_01135, EFA59_05065.
Raffinose => Melibiose. Raffinose + H2O <=> Melibiose + D-Fructose (R02410, EC 3.2.1.26). Catalysed by beta-fructofuranosidase: EFA59_01135, EFA59_05065.
Melibiose => D-Galactose + D-Glucose. Melibiose + H2O <=> D-Galactose + D-Glucose (R01101, EC 3.2.1.22). Catalysed by alpha-galactosidase: EFA59_01605, EFA59_04135.
Stachyose => D-Galactose + Raffinose. Stachyose + H2O <=> Raffinose + D-Galactose (R03634, EC 3.2.1.22). Catalysed by alpha-galactosidase: EFA59_01605, EFA59_04135.
Stachyose => D-Gal alpha 1->6D-Gal alpha 1->6D-Glucose. Stachyose + H2O <=> D-Gal alpha 1->6D-Gal alpha 1->6D-Glucose + D-Fructose (R03635, EC 3.2.1.26). Catalysed by beta-fructofuranosidase: EFA59_01135, EFA59_05065.
D-Gal alpha 1->6D-Gal alpha 1->6D-Glucose => Melibiose + D-Galactose. D-Gal alpha 1->6D-Gal alpha 1->6D-Glucose + H2O <=> D-Galactose + Melibiose (R05549, EC 3.2.1.22). Catalysed by alpha-galactosidase: EFA59_01605, EFA59_04135.
D-Glucose 1-phosphate <=> UDP-glucose. UTP + D-Glucose 1-phosphate <=> Diphosphate + UDP-glucose (R00289, EC 2.7.7.9). Catalysed by UTP--glucose-1-phosphate uridylyltransferase: EFA59_02200.
D-Glucose 1-phosphate <=> alpha-D-Glucose 6-phosphate (R00959, EC 5.4.2.2). Catalysed by phosphoglucomutase: EFA59_03015.
3-beta-D-Galactosyl-sn-glycerol <=> Glycerol + D-Galactose. 3-beta-D-Galactosyl-sn-glycerol + H2O <=> D-Galactose + Glycerol (R01104, EC 3.2.1.22). Catalysed by alpha-galactosidase: EFA59_01605, EFA59_04135.
Epimelibiose <=> D-Mannose + D-Galactose. Epimelibiose + H2O <=> D-Mannose + D-Galactose (R01329, EC 3.2.1.22). Catalysed by alpha-galactosidase: EFA59_01605, EFA59_04135.
Melibiitol <=> D-Sorbitol + D-Galactose. Melibiitol + H2O <=> D-Sorbitol + D-Galactose (R02926, EC 3.2.1.22). Catalysed by alpha-galactosidase: EFA59_01605, EFA59_04135.

Modules complete in this genome
Galactose degradation, Leloir pathway, galactose => alpha-D-glucose-1P (M00632)
UDP-Gal biosynthesis, Gal => UDP-Gal (M00554)
UDP-Galf biosynthesis, UDP-Glc => UDP-Galf (M01004)
